Fatty Acid Metabolism in Nocardioides jensenii JCM 1364 NBRC 14755
Subsystem of EMBL GEMs Nocardioides jensenii JCM 1364 NBRC 14755, a genome-scale metabolic model of Nocardioides jensenii JCM 1364 NBRC 14755. It holds 11 reactions and 7 genes.
The model file names no subsystems; reactions are grouped by the subsystem or pathway that their identifiers have in BiGG, VMH, KEGG or MetaCyc, so a group may be only a fragment of its pathway.

1. Palmitoyl CoA desaturase  n C160CoA   n C161CoA, EC 1.14.19.1
   H+ + NADPH + O2 + Palmitoyl-CoA (n-C16:0CoA) => 2 H2O + Hexadecenoyl-CoA (n-C16:1CoA) + NADP+  (cytosol)
   Genes: WP_067439873.1

2. Stearoyl CoA desaturase  n C180CoA   n C181CoA, EC 1.14.19.1
   H+ + NADPH + O2 + Stearoyl-CoA (n-C18:0CoA) => 2 H2O + NADP+ + Octadecenoyl-CoA (n-C18:1CoA)  (cytosol)
   Genes: WP_067432065.1

3. FAO10
   ATP + 9 CoA + 7 FAD + 8 H2O + 8 NAD+ + Octadecenoate (n-C18:1) => 9 Acetyl-CoA + AMP + 7 FADH2 + 8 H+ + 8 NADH + Diphosphate  (cytosol)
   Genes: WP_067440404.1 and WP_067440666.1 and WP_067440669.1 and WP_082748997.1

4. FAO11
   ATP + 8 CoA + 6 FAD + 7 H2O + Hexadecenoate (n-C16:1) + 7 NAD+ => 8 Acetyl-CoA + AMP + 6 FADH2 + 7 H+ + 7 NADH + Diphosphate  (cytosol)
   Genes: WP_067440404.1 and WP_067440666.1 and WP_067440669.1 and WP_082748997.1

5. Fatty acid synthase  n C140, EC 2.3.1.85
   Dodecanoate (n-C12:0) + 3 H+ + Malonyl-CoA + 2 NADPH => CO2 + CoA + H2O + 2 NADP+ + Tetradecanoate (n-C14:0)  (cytosol)
   Genes: WP_067432873.1

6. Fatty acid oxidation (tetradecanoate)
   ATP + 7 CoA + 6 FAD + 6 H2O + 6 NAD+ + Tetradecanoate (n-C14:0) => 7 Acetyl-CoA + AMP + 6 FADH2 + 6 H+ + 6 NADH + Diphosphate  (cytosol)
   Genes: WP_067440404.1 and WP_067440666.1 and WP_067440669.1 and WP_082748997.1

7. PLCD
   H2O + Phosphatidyl 1D myo inositol => 1,2-Diacyl-sn-glycerol (dihexadecanoyl, n-C16:0) + H+ + 1D-myo-Inositol 1-phosphate  (cytosol)

8. PLIPA1E160, EC 3.1.1.32
   H2O + Phosphatidylethanolamine (dihexadecanoyl, n-C16:0) => 2-Acyl-sn-glycero-3-phosphoethanolamine (n-C16:0) + H+ + Hexadecanoate (n-C16:0)  (cytosol)

9. Fatty acid oxidation (n-C16:0)
   ATP + 8 CoA + 7 FAD + 7 H2O + Hexadecanoate (n-C16:0) + 7 NAD+ => 8 Acetyl-CoA + AMP + 7 FADH2 + 7 H+ + 7 NADH + Diphosphate  (cytosol)
   Genes: WP_067440404.1 and WP_067440666.1 and WP_067440669.1 and WP_082748997.1

10. PLIPA1E180, EC 3.1.1.32
   H2O + Phosphatidylethanolamine (dioctadecanoyl, n-C18:0) => 2-Acyl-sn-glycero-3-phosphoethanolamine (n-C18:0) + H+ + Octadecanoate (n-C18:0)  (cytosol)

11. Fatty acid oxidation (octadecanoate)
   ATP + 9 CoA + 8 FAD + 8 H2O + 8 NAD+ + Octadecanoate (n-C18:0) => 9 Acetyl-CoA + AMP + 8 FADH2 + 8 H+ + 8 NADH + Diphosphate  (cytosol)
   Genes: WP_067440404.1 and WP_067440666.1 and WP_067440669.1 and WP_082748997.1